Organism: Vagococcus vulneris. Proteins placed by automatic annotation (unreviewed entries).

Member: tRNA-guanosine(34) preQ1 transglycosylase (EC 2.4.2.29). Genes: tgt (CBF37_05810, A0A429ZY72)
  7-aminomethyl-7-carbaguanine + guanosine(34) in tRNA = 7-aminomethyl-7-carbaguanosine(34) in tRNA + guanine [RHEA:24104]
Member: S-adenosylmethionine:tRNA ribosyltransferase-isomerase (EC 2.4.99.17). Genes: queA (CBF37_05815, A0A429ZY62)
  7-aminomethyl-7-carbaguanosine(34) in tRNA + S-adenosyl-L-methionine = epoxyqueuosine(34) in tRNA + adenine + L-methionine + 2 H(+) [RHEA:32155]
Member: epoxyqueuosine reductase (EC 1.17.99.6). Genes: queG (CBF37_09295, A0A429ZV74), queH (CBF37_05510, A0A429ZYR6)
  epoxyqueuosine(34) in tRNA + AH2 = queuosine(34) in tRNA + A + H2O [RHEA:32159]

Pathway: tRNA-queuosine biosynthesis (trna modification) in Vagococcus vulneris.
